MapMan bin: Protein biosynthesis > ribosome biogenesis > small ribosomal subunit (SSU) > SSU proteome > component RPSa
Species: Oryza brachyantha
Database: MapMan bin assignment (PLAZA 5.0)
Identifier: 17.1.3.1.1
Parent bin: Protein biosynthesis > ribosome biogenesis > small ribosomal subunit (SSU) > SSU proteome

Genes assigned to this bin (4):
- OB03G29870
- LOC102716664 (40S ribosomal protein SA-like)
- OB07G27770
- OB03G16100
